Organism: Diaporthe ampelina. Proteins placed by automatic annotation (unreviewed entries).

Sub-pathway: CO(2) and NH(3) from urea (urease route)
Step 1 of 1: urease (EC 3.5.1.5). Genes: UCDDA912_g09786 (A0A0G2HPW9)
  urea + 2 H2O + H(+) = hydrogencarbonate + 2 NH4(+) [RHEA:20557]

Pathway: urea degradation (nitrogen metabolism) in Diaporthe ampelina.
